Organism: Erwinia tracheiphila. Proteins placed by automatic annotation (unreviewed entries).

Sub-pathway: 5-phospho-alpha-D-ribose 1-diphosphate from D-ribose 5-phosphate (route I)
Step 1 of 1: ribose-phosphate diphosphokinase (EC 2.7.6.1). Genes: prs (SY86_04170, A0A0M2KC21)
  D-ribose 5-phosphate + ATP = 5-phospho-alpha-D-ribose 1-diphosphate + AMP + H(+) [RHEA:15609]

Not placed at a step:
Member: phosphopentomutase (EC 5.4.2.7). Genes: deoB (SY86_13330, A0A0M2K9X6)
  2-deoxy-alpha-D-ribose 1-phosphate = 2-deoxy-D-ribose 5-phosphate [RHEA:27658]
  alpha-D-ribose 1-phosphate = D-ribose 5-phosphate [RHEA:18793]

Pathway: 5-phospho-alpha-D-ribose 1-diphosphate biosynthesis (metabolic intermediate biosynthesis) in Erwinia tracheiphila.
